# plexiform neurofibroma

Organism: Mus musculus
Source: Rat Genome Database disease ontology annotations
Evidence codes: ISO sequence orthology

A type of neurofibroma manifesting as a diffuse overgrowth of subcutaneous tissue, usually involving the face, scalp, neck, and chest but occasionally occurring in the abdomen or pelvis. The tumors tend to progress, and may extend along nerve roots to eventually involve the spinal roots and spinal cord. This process is almost always a manifestation of NEUROFIBROMATOSIS 1. (From Adams et al., Principles of Neurology, 6th ed, p1016; J Pediatr 1997 Nov;131(5):678-82)

Genes annotated directly (2):
- Nf1 (neurofibromin 1): ISO from ClinVar PMID:10712197; ISO PMID:17335073
- Axl (AXL receptor tyrosine kinase): ISO from CTD PMID:25551830

Identifier: DOID:5151
Synonyms: Elephantiasis Neuromatosis; Pachydermatocele; Plexiform Neurofibromas; Plexiform Neuroma; Plexiform Neuromas; Tumor Royale
Parent terms: is a neurofibroma
